Taurine and hypotaurine metabolism - Deinococcus sp. AJ005
KEGG pathway dein00430
Organism: Deinococcus sp. AJ005 (Prokaryotes > Bacteria > Deinococcota > Deinococcus)
Derived from the reference map by orthology, which does not show that the pathway is active here.
Class: Metabolism > Metabolism of other amino acids

[Phosphate acetyltransferase-acetate kinase pathway, acetyl-CoA => acetate (module M00579, complete in this genome)]
1) Acetyl-CoA <=> Acetyl phosphate. Acetyl-CoA + Orthophosphate <=> CoA + Acetyl phosphate (R00230, EC 2.3.1.8). Catalysed by phosphate acetyltransferase: DAAJ005_17910.
2) Acetyl phosphate <=> Acetate. ATP + Acetate <=> ADP + Acetyl phosphate (R00315, EC 2.7.2.1). Catalysed by acetate kinase: DAAJ005_17915.

[Further reactions]
- 2-Oxoglutarate + Taurine => L-Glutamate + Sulfoacetaldehyde. Taurine + 2-Oxoglutarate <=> Sulfoacetaldehyde + L-Glutamate (R01684, EC 2.6.1.55). Catalysed by taurine---2-oxoglutarate transaminase: DAAJ005_00675.
- Taurine => 5-L-Glutamyl-taurine. (5-L-Glutamyl)-peptide + Taurine <=> Peptide + 5-L-Glutamyl-taurine (R01687, EC 2.3.2.2). Catalysed by gamma-glutamyltranspeptidase / glutathione hydrolase: DAAJ005_04655.
- L-Alanine <=> Pyruvate. L-Alanine + NAD+ + H2O <=> Pyruvate + Ammonia + NADH + H+ (R00396, EC 1.4.1.1). Catalysed by alanine dehydrogenase: ald (DAAJ005_15970).

[Modules complete in this genome]
- Phosphate acetyltransferase-acetate kinase pathway, acetyl-CoA => acetate (M00579)
